Biosynthesis of enediyne antibiotics - Catellatospora sp. IY07-71
KEGG pathway cati01059
Organism: Catellatospora sp. IY07-71 (Prokaryotes > Bacteria > Actinomycetota > Catellatospora)
Projected from a reference pathway through KEGG orthologs, so not all of it need apply to this organism.
Class: Metabolism > Metabolism of terpenoids and polyketides

Enediyne natural products are potent antitumor antibiotics produced by a variety of Actinomycetes. Enediyne has a unique structure consisting of three building blocks: aromatic, sugar and enediyne core. The enediyne core contains two acetylenic groups conjugated to a double bond in a 9- or 10-membered ring, and it is synthesized by an iterative type I polyketide synthase and other tailoring proteins. The 10-membered enediyne such as calicheamicin also contains an allylic trisulfide group, which acts as a trigger for diradical formation. This diagram shows the biosynthesis of C-1027, maduropeptin, neocarzinostatin, kedarcidin and calicheamicin. Some aromatic moieties are synthesized via iterative type I polyketide synthases, and others are derived from chorismate and aromatic amino acids such as tyrosine and azatyrosine. Finally, the aromatic and sugar building blocks are attached to the enediyne core by acyltransferases, condensation enzymes and glucosyltransferases.

Genes
  CS0771_60510: microsomal epoxide hydrolase [K21159]
  CS0771_49590: cytochrome P450 [K21164]
